EMBL GEMs Jeotgalicoccus marinus DSM 19772: Folate Metabolism
Organism: Jeotgalicoccus marinus DSM 19772
7 reactions and 5 genes.
The model file names no subsystems; reactions are grouped by the subsystem or pathway that their identifiers have in BiGG, VMH, KEGG or MetaCyc, so a group may be only a fragment of its pathway.

reaction | equation | compartment | EC | gene rule | PMID
FTHFLi: Formate-tetrahydrofolate ligase | ATP + Formate + 5,6,7,8-Tetrahydrofolate → 10-Formyltetrahydrofolate + ADP + Phosphate | cytosol | 6.3.4.3 | WP_026867466.1 | -
MTHFC: Methenyltetrahydrofolate cyclohydrolase | H2O + 5,10-Methenyltetrahydrofolate ⇌ 10-Formyltetrahydrofolate + H+ | cytosol | 3.5.4.9 | WP_026866704.1 or WP_026867153.1 | -
GCALDD: Glycolaldehyde dehydrogenase | Glycolaldehyde + H2O + NAD+ → Glycolate + 2 H+ + NADH | cytosol | 1.2.1.21 | WP_026865879.1 | -
HPPK: 2-amino-4-hydroxy-6-hydroxymethyldihydropteridine diphosphokinase | ATP + 2 Amino 4 hydroxy 6 hydroxymethyl 7 8 dihydropteridine → AMP + H+ + 2 Amino 4 hydroxy 6 hydroxymethyl 7 8 dihydropteridine diphosphate | cytosol | - | WP_026866172.1 | -
FOLD3: Dihydropteroate synthase | 4-Aminobenzoate + 2 Amino 4 hydroxy 6 hydroxymethyl 7 8 dihydropteridine diphosphate → Dihydropteroate + Diphosphate | cytosol | 2.5.1.15 | - | -
MTHFD: Methylenetetrahydrofolate dehydrogenase (NADP) | 5,10-Methylenetetrahydrofolate + NADP+ ⇌ 5,10-Methenyltetrahydrofolate + NADPH | cytosol | 1.5.1.5 | WP_026867153.1 or WP_026867466.1 | -
MTHFD2i: Methylenetetrahydrofolate dehydrogenase  NAD | 5,10-Methylenetetrahydrofolate + NAD+ → 5,10-Methenyltetrahydrofolate + NADH | cytosol | 1.5.1.15 | WP_026867153.1 | -